MapMan bin: Protein biosynthesis > organelle machinery > mitochondrial ribosome > small ribosomal subunit proteome > component mtRPS21 or psRPS21
Species: Lotus japonicus
Database: MapMan bin assignment (PLAZA 5.0)
Identifier: 17.7.1.2.18
Parent bin: Protein biosynthesis > organelle machinery > mitochondrial ribosome > small ribosomal subunit proteome

Genes assigned to this bin (3):
- Lj1g0002355
- Lj2g0014633
- Lj4g0002784
